Mureine biosynthesis in Nisaea acidiphila MEBiC11861

Genome GCF_024662015.1 (Alphaproteobacteria); 10 of 11 orthologous groups present.

- MurA, UDP-N-acetylglucosamine enolpyruvyl transferase (COG0766; EC 2.5.1.7): NUH88_RS06610 (WP_257770798.1, 433 aa)
  phosphoenolpyruvate + UDP-N-acetyl-alpha-D-glucosamine = UDP-N-acetyl-3-O-(1-carboxyvinyl)-alpha-D-glucosamine + phosphate
- MurB, UDP-N-acetylmuramate dehydrogenase (COG0812; 1.3.1.98): NUH88_RS16990 (WP_257767590.1, 314 aa)
  UDP-N-acetyl-alpha-D-muramate + NADP(+) = UDP-N-acetyl-3-O-(1-carboxyvinyl)-alpha-D-glucosamine + NADPH + H(+)
- MurC, UDP-N-acetylmuramate-alanine ligase (COG0773; EC 6.3.2.8): NUH88_RS16995 (WP_257767591.1, 481 aa)
  UDP-N-acetyl-alpha-D-muramate + L-alanine + ATP = UDP-N-acetyl-alpha-D-muramoyl-L-alanine + ADP + phosphate + H(+)
- MurD, UDP-N-acetylmuramoylalanine-D-glutamate ligase (COG0771; EC 6.3.2.9): NUH88_RS17010 (WP_257767594.1, 462 aa)
  UDP-N-acetyl-alpha-D-muramoyl-L-alanine + D-glutamate + ATP = UDP-N-acetyl-alpha-D-muramoyl-L-alanyl-D-glutamate + ADP + phosphate + H(+)
- MurE, UDP-N-acetylmuramyl tripeptide synthase (COG0769; EC 6.3.2.13): NUH88_RS17025 (WP_308220070.1, 497 aa)
  UDP-N-acetyl-alpha-D-muramoyl-L-alanyl-D-glutamate + meso-2,6-diaminopimelate + ATP = UDP-N-acetyl-alpha-D-muramoyl-L-alanyl-gamma-D-glutamyl-meso-2,6-diaminopimelate + ADP + phosphate + H(+)
- MurF, UDP-N-acetylmuramyl pentapeptide synthase (COG0770; EC 6.3.2.10): NUH88_RS17020 (WP_257767596.1, 477 aa)
  UDP-N-acetyl-alpha-D-muramoyl-L-alanyl-gamma-D-glutamyl-L-lysine + D-alanyl-D-alanine + ATP = UDP-N-acetyl-alpha-D-muramoyl-L-alanyl-gamma-D-glutamyl-L-lysyl-D-alanyl-D-alanine + ADP + phosphate + H(+)
- Rfe, UDP-N-acetylmuramyl pentapeptide phosphotransferase/UDP-N-acetylglucosamine-1-phosphate transferase (COG0472; EC 2.7.8.13): NUH88_RS03635 (WP_257770028.1, 341 aa), NUH88_RS17015 (WP_257767595.1, 362 aa)
  UDP-N-acetyl-alpha-D-muramoyl-L-alanyl-gamma-D-glutamyl-L-lysyl-D-alanyl-D-alanine + di-trans,octa-cis-undecaprenyl phosphate = Mur2Ac(oyl-L-Ala-gamma-D-Glu-L-Lys-D-Ala-D-Ala)-di-trans,octa-cis-undecaprenyl diphosphate + UMP
- MurG, UDP-N-acetylglucosamine:LPS N-acetylglucosamine transferase (COG0707; EC 2.4.1.227): NUH88_RS17000 (WP_257767592.1, 378 aa)
  Mur2Ac(oyl-L-Ala-gamma-D-Glu-L-Lys-D-Ala-D-Ala)-di-trans,octa-cis-undecaprenyl diphosphate + UDP-N-acetyl-alpha-D-glucosamine = beta-D-GlcNAc-(1->4)-Mur2Ac(oyl-L-Ala-gamma-D-Glu-L-Lys-D-Ala-D-Ala)-di-trans,octa-cis-undecaprenyl diphosphate + UDP + H(+)
- DdlA, D-alanine-D-alanine ligase (COG1181; EC 6.3.2.4): NUH88_RS16985 (WP_257767589.1, 305 aa)
  2 D-alanine + ATP = D-alanyl-D-alanine + ADP + phosphate + H(+)
- Alr, Alanine racemase (COG0787; EC 5.1.1.1): NUH88_RS18495 (WP_257767985.1, 384 aa)
  L-alanine = D-alanine
Not found in this genome: MurI (COG0796)
